L-tryptophan biosynthesis in Nocardioides albidus

Class: Amino-acid biosynthesis. Proteins placed by automatic annotation (unreviewed entries).

Sub-pathway: L-tryptophan from chorismate
Step 2 of 5: anthranilate phosphoribosyltransferase (EC 2.4.2.18). Genes: trpD (FHP29_04515, A0A5C4W9Z6)
  N-(5-phospho-beta-D-ribosyl)anthranilate + diphosphate = 5-phospho-alpha-D-ribose 1-diphosphate + anthranilate [RHEA:11768]
Step 5 of 5: tryptophan synthase (EC 4.2.1.20). Genes: trpB (FHP29_20890, A0A5C4VMC0), trpB (FHP29_05035, A0A5C4WAP3), trpA (FHP29_05040, A0A5C4WAR6)
  (1S,2R)-1-C-(indol-3-yl)glycerol 3-phosphate + L-serine = D-glyceraldehyde 3-phosphate + L-tryptophan + H2O [RHEA:10532]
